Carbohydrate-active enzymes of one genome, by CAZy family (locus or protein name [GenBank protein]).
Glycoside Hydrolases (GH) in 16 proteins; GlycosylTransferases (GT) in 24 proteins; Carbohydrate Esterases (CE) in 2 proteins; Carbohydrate-Binding Modules (CBM) in 1 proteins

GH3
  ZCP4_0162 [AHB09496.1]
GH8
  ZCP4_0240 [AHB09570.1]
GH18+CE4+GT2
  ZCP4_0638 [AHB09948.1]
GH23
  ZCP4_0578 [AHB09890.1]
  ZCP4_0148 [AHB09482.1]
  ZCP4_1672 [AHB10942.1]
GH32
  ZCP4_0372 [AHB09693.1]
GH35
  ZCP4_0411 [AHB09730.1]
GH68
  ZCP4_0898 [AHB10198.1]
  ZCP4_0897 [AHB10197.1]
GH102
  ZCP4_1525 [AHB10805.1]
GH103
  ZCP4_0239 [AHB09569.1]
GH108
  ZCP4_0382 [AHB09702.1]
GH186
  ZCP4_0410 [AHB09729.1]
  A265_00406 (MdoD) [AHJ71889.1]
GH188
  ZCP4_1829 [AHB11088.1]
GT2
  ZCP4_0779 [AHB10084.1]
  ZCP4_0443 [AHB09760.1]
  ZCP4_0409 [AHB09728.1]
  ZCP4_0367 [AHB09690.1]
  ZCP4_0243 [AHB09573.1]
GT4
  ZCP4_1429 [AHB10710.1]
  ZCP4_1250 [AHB10543.1]
  ZCP4_0406 [AHB09726.1]
  ZCP4_0954 [AHB10253.1]
  ZCP4_0098 [AHB09436.1]
GT4+GT4+GT4
  ZCP4_0100 [AHB09438.1]
GT21
  ZCP4_0344 [AHB09669.1]
GT22
  ZCP4_0462 [AHB09778.1]
GT28
  ZCP4_0477 [AHB09793.1]
GT51
  ZCP4_0356 [AHB09681.1]
  ZCP4_0783 [AHB10088.1]
  ZCP4_1048 [AHB10346.1]
GT107
  ZCP4_0953 [AHB10252.1]
  A265_00944 [AHJ72413.1]
GT119
  ZCP4_0911 [AHB10211.1]
  ZCP4_0478 [AHB09794.1]
  A265_00472 (FtsW) [AHJ71954.1]
GTnc
  ZCP4_0660 [AHB09970.1]
CE9
  ZCP4_0354 [AHB09679.1]
CBM50+CBM50
  ZCP4_0332 [AHB09658.1]

Together, these records describe Zymomonas mobilis subsp. mobilis str. CP4 = NRRL B-14023.